Clusters of the STRING functional association network
Organism: Eucalyptus grandis
Each line gives the genes, then the name.

EUGRSUZ_L00133, EUGRSUZ_K00474, EUGRSUZ_K00705, EUGRSUZ_K00987, EUGRSUZ_D01532 -> Cellular response to salicylic acid stimulus, and ANK repeat
EUGRSUZ_K01006, EUGRSUZ_E01844, EUGRSUZ_E01868, EUGRSUZ_E02709, EUGRSUZ_E04258 -> Cellular response to salicylic acid stimulus, and Ankyrin repeats
EUGRSUZ_K00982, EUGRSUZ_K01002, EUGRSUZ_K00692, A0A059CE70, A0A059CW59 -> Cellular response to salicylic acid stimulus, and Ankyrin repeats
EUGRSUZ_L00103, EUGRSUZ_L00115, EUGRSUZ_L00142, EUGRSUZ_L00113, EUGRSUZ_L00132, EUGRSUZ_K00687, EUGRSUZ_K00698, EUGRSUZ_K00997, EUGRSUZ_K01013, EUGRSUZ_D00928, A0A059CF46, EUGRSUZ_D01277, EUGRSUZ_C00592, EUGRSUZ_C03375, A0A059CVR7 -> Rejection of pollen from other species, and Ankyrin repeats
EUGRSUZ_L00103, EUGRSUZ_L00115, EUGRSUZ_L00132, EUGRSUZ_K00687, EUGRSUZ_C03375 -> Rejection of pollen from other species, and Ankyrin repeats
EUGRSUZ_L00113, EUGRSUZ_K00698, EUGRSUZ_D00928, EUGRSUZ_D01277, A0A059CVR7 -> Rejection of pollen from other species, and ANK repeat
EUGRSUZ_K01823, EUGRSUZ_K01869, EUGRSUZ_K02441, EUGRSUZ_K02214, EUGRSUZ_K02833, EUGRSUZ_J00311, EUGRSUZ_J00332, EUGRSUZ_J00578, EUGRSUZ_J01802, EUGRSUZ_J02124, EUGRSUZ_I01088, EUGRSUZ_I01694, EUGRSUZ_I02713, EUGRSUZ_H01613, EUGRSUZ_H02356, EUGRSUZ_H02268, EUGRSUZ_H03866, EUGRSUZ_H04226, EUGRSUZ_H04680, A0A059BBE2, A0A059BCG2, EUGRSUZ_G01792, EUGRSUZ_G03381, EUGRSUZ_F02026, EUGRSUZ_F02979, EUGRSUZ_F02790, EUGRSUZ_F03107, EUGRSUZ_F03506, EUGRSUZ_D00188, EUGRSUZ_D01230, EUGRSUZ_C00639, EUGRSUZ_C00876, EUGRSUZ_C00878, EUGRSUZ_C00879, EUGRSUZ_C00659, A0A059CQ42, A0A059CQN0, EUGRSUZ_C04140, EUGRSUZ_B00032, EUGRSUZ_B00027, EUGRSUZ_B00253, EUGRSUZ_B02150, EUGRSUZ_B02302, EUGRSUZ_B02577, EUGRSUZ_B02505, EUGRSUZ_B03031, EUGRSUZ_B03386, EUGRSUZ_B03453, EUGRSUZ_B03620, EUGRSUZ_B04000, EUGRSUZ_B03812, EUGRSUZ_A00349, EUGRSUZ_A00866, EUGRSUZ_A01454, EUGRSUZ_A01090, EUGRSUZ_A01531, EUGRSUZ_A02962 -> Mixed, incl. Phosphatase complex, and Protein phosphatase 2A homologues, catalytic domain.
EUGRSUZ_K01823, EUGRSUZ_K01869, EUGRSUZ_K02441, EUGRSUZ_K02214, EUGRSUZ_K02833, EUGRSUZ_J00311, EUGRSUZ_J00332, EUGRSUZ_J00578, EUGRSUZ_J01802, EUGRSUZ_J02124, EUGRSUZ_I01088, EUGRSUZ_I01694, EUGRSUZ_I02713, EUGRSUZ_H01613, EUGRSUZ_H02356, EUGRSUZ_H02268, EUGRSUZ_H03866, EUGRSUZ_H04226, EUGRSUZ_H04680, A0A059BBE2, A0A059BCG2, EUGRSUZ_G01792, EUGRSUZ_G03381, EUGRSUZ_F02026, EUGRSUZ_F02979, EUGRSUZ_F02790, EUGRSUZ_F03107, EUGRSUZ_F03506, EUGRSUZ_D00188, EUGRSUZ_D01230, EUGRSUZ_C00639, A0A059CQ42, A0A059CQN0, EUGRSUZ_C04140, EUGRSUZ_B00032, EUGRSUZ_B00027, EUGRSUZ_B00253, EUGRSUZ_B02150, EUGRSUZ_B02302, EUGRSUZ_B02577, EUGRSUZ_B02505, EUGRSUZ_B03031, EUGRSUZ_B03386, EUGRSUZ_B03453, EUGRSUZ_B03620, EUGRSUZ_B04000, EUGRSUZ_B03812, EUGRSUZ_A00349, EUGRSUZ_A00866, EUGRSUZ_A01454, EUGRSUZ_A01531, EUGRSUZ_A02962 -> Phosphatase complex, and Protein phosphatase 2A homologues, catalytic domain.
EUGRSUZ_K01823, EUGRSUZ_K01869, EUGRSUZ_K02441, EUGRSUZ_K02214, EUGRSUZ_K02833, EUGRSUZ_J00332, EUGRSUZ_J00578, EUGRSUZ_J01802, EUGRSUZ_I01088, EUGRSUZ_I01694, EUGRSUZ_H01613, EUGRSUZ_H02356, EUGRSUZ_H03866, EUGRSUZ_H04226, EUGRSUZ_H04680, EUGRSUZ_G01792, EUGRSUZ_G03381, EUGRSUZ_F02026, EUGRSUZ_F02979, EUGRSUZ_F02790, EUGRSUZ_F03107, EUGRSUZ_F03506, EUGRSUZ_D00188, EUGRSUZ_D01230, EUGRSUZ_C00639, A0A059CQ42, A0A059CQN0, EUGRSUZ_C04140, EUGRSUZ_B00032, EUGRSUZ_B00253, EUGRSUZ_B02150, EUGRSUZ_B02302, EUGRSUZ_B02577, EUGRSUZ_B02505, EUGRSUZ_B03031, EUGRSUZ_B03386, EUGRSUZ_B03453, EUGRSUZ_B03620, EUGRSUZ_B04000, EUGRSUZ_A00349, EUGRSUZ_A01454, EUGRSUZ_A01531, EUGRSUZ_A02962 -> Magnesium-dependent protein serine/threonine phosphatase complex, and Protein phosphatase 2A homologues, catalytic domain.
EUGRSUZ_K01869, EUGRSUZ_K02441, EUGRSUZ_K02214, EUGRSUZ_J00332, EUGRSUZ_J01802, EUGRSUZ_I01088, EUGRSUZ_I01694, EUGRSUZ_H01613, EUGRSUZ_H04226, EUGRSUZ_H04680, EUGRSUZ_G01792, EUGRSUZ_F02026, EUGRSUZ_F02979, EUGRSUZ_F02790, EUGRSUZ_F03107, EUGRSUZ_F03506, EUGRSUZ_D00188, EUGRSUZ_D01230, EUGRSUZ_C00639, A0A059CQ42, A0A059CQN0, EUGRSUZ_C04140, EUGRSUZ_B00032, EUGRSUZ_B00253, EUGRSUZ_B02150, EUGRSUZ_B02302, EUGRSUZ_B02577, EUGRSUZ_B02505, EUGRSUZ_B03031, EUGRSUZ_B03386, EUGRSUZ_B03453, EUGRSUZ_B03620, EUGRSUZ_B04000, EUGRSUZ_A00349, EUGRSUZ_A01454, EUGRSUZ_A01531, EUGRSUZ_A02962 -> Magnesium-dependent protein serine/threonine phosphatase complex, and Serine/Threonine protein phosphatase PP2A-like
EUGRSUZ_K01869, EUGRSUZ_K02441, EUGRSUZ_K02214, EUGRSUZ_J00332, EUGRSUZ_J01802, EUGRSUZ_I01088, EUGRSUZ_I01694, EUGRSUZ_H01613, EUGRSUZ_H04226, EUGRSUZ_H04680, EUGRSUZ_G01792, EUGRSUZ_F02026, EUGRSUZ_F02979, EUGRSUZ_F02790, EUGRSUZ_F03107, EUGRSUZ_F03506, EUGRSUZ_D01230, EUGRSUZ_C00639, A0A059CQ42, A0A059CQN0, EUGRSUZ_C04140, EUGRSUZ_B00032, EUGRSUZ_B00253, EUGRSUZ_B02150, EUGRSUZ_B02577, EUGRSUZ_B03031, EUGRSUZ_B03386, EUGRSUZ_B03453, EUGRSUZ_B03620, EUGRSUZ_A00349, EUGRSUZ_A01454, EUGRSUZ_A02962 -> Magnesium-dependent protein serine/threonine phosphatase complex, and Serine/Threonine protein phosphatase PP2A-like
EUGRSUZ_K01869, EUGRSUZ_K02441, EUGRSUZ_K02214, EUGRSUZ_J01802, EUGRSUZ_H01613, EUGRSUZ_H04226, EUGRSUZ_H04680, EUGRSUZ_G01792, EUGRSUZ_F02026, EUGRSUZ_F02979, EUGRSUZ_F02790, EUGRSUZ_F03107, EUGRSUZ_F03506, EUGRSUZ_D01230, EUGRSUZ_C00639, A0A059CQ42, A0A059CQN0, EUGRSUZ_B00032, EUGRSUZ_B00253, EUGRSUZ_B02150, EUGRSUZ_B02577, EUGRSUZ_B03031, EUGRSUZ_B03386, EUGRSUZ_B03620, EUGRSUZ_A00349, EUGRSUZ_A02962 -> Cyclin A/B1/B2 associated events during G2/M transition, and Protein phosphatase 2A, regulatory B subunit, B56
EUGRSUZ_K01869, EUGRSUZ_K02214, EUGRSUZ_J01802, EUGRSUZ_H04226, EUGRSUZ_F02979, EUGRSUZ_F02790, EUGRSUZ_F03107, EUGRSUZ_F03506, EUGRSUZ_D01230, EUGRSUZ_C00639, A0A059CQ42, A0A059CQN0, EUGRSUZ_B00032, EUGRSUZ_B00253, EUGRSUZ_B02150, EUGRSUZ_B02577, EUGRSUZ_B03031, EUGRSUZ_B03386, EUGRSUZ_B03620, EUGRSUZ_A00349, EUGRSUZ_A02962 -> Cyclin A/B1/B2 associated events during G2/M transition, and Protein phosphatase 4 complex
EUGRSUZ_K02214, EUGRSUZ_J01802, EUGRSUZ_H04226, EUGRSUZ_F03107, EUGRSUZ_F03506, EUGRSUZ_C00639, EUGRSUZ_B00032, EUGRSUZ_B00253, EUGRSUZ_B02150, EUGRSUZ_B02577, EUGRSUZ_B03031, EUGRSUZ_B03620, EUGRSUZ_A00349, EUGRSUZ_A02962 -> Magnesium-dependent protein serine/threonine phosphatase complex, and Serine/Threonine protein phosphatase PP2A-like
EUGRSUZ_K02214, EUGRSUZ_J01802, EUGRSUZ_H04226, EUGRSUZ_F03107, EUGRSUZ_B00253, EUGRSUZ_B02150, EUGRSUZ_B03031, EUGRSUZ_B03620 -> Cyclin A/B1/B2 associated events during G2/M transition
EUGRSUZ_F03506, EUGRSUZ_C00639, EUGRSUZ_B00032, EUGRSUZ_B02577, EUGRSUZ_A00349, EUGRSUZ_A02962 -> Protein phosphatase 4 complex, and Serine/Threonine protein phosphatase PP2A-like
EUGRSUZ_K01869, EUGRSUZ_F02979, EUGRSUZ_F02790, A0A059CQ42, A0A059CQN0 -> CTLA4 inhibitory signaling
EUGRSUZ_J00311, EUGRSUZ_J02124, EUGRSUZ_I02713, EUGRSUZ_H02268, EUGRSUZ_B00027, EUGRSUZ_A00866 -> Mixed, incl. Serine-threonine protein phosphatase, N-terminal, and Negative regulation of phosphatase activity
EUGRSUZ_K00394, EUGRSUZ_D00649, EUGRSUZ_D00647, EUGRSUZ_A01449, EUGRSUZ_A01802 -> Biosynthesis of maresins
EUGRSUZ_L02400, EUGRSUZ_I00507, EUGRSUZ_I00509, EUGRSUZ_F00329, EUGRSUZ_B03156 -> Arachidonate production from DAG
EUGRSUZ_I00502, EUGRSUZ_I00501, EUGRSUZ_G01668, EUGRSUZ_G03317, EUGRSUZ_B03607 -> Mixed, incl. Peptidase S33 tripeptidyl aminopeptidase-like, C-terminal, and Protein RETICULATA-related
EUGRSUZ_K01263, EUGRSUZ_K02363, EUGRSUZ_K03498, EUGRSUZ_K03501, EUGRSUZ_K03595, EUGRSUZ_J02382, EUGRSUZ_H03957, EUGRSUZ_C00395, A0A059D2E7, EUGRSUZ_B01907, EUGRSUZ_A00637 -> Biosynthesis of maresins, and Xanthoxin dehydrogenase ABA2-like
EUGRSUZ_K02363, EUGRSUZ_K03595, EUGRSUZ_H03957, A0A059D2E7, EUGRSUZ_B01907, EUGRSUZ_A00637 -> Biosynthesis of maresins, and Xanthoxin dehydrogenase ABA2-like
EUGRSUZ_K00188, EUGRSUZ_I02423, EUGRSUZ_G00780, EUGRSUZ_D00253, EUGRSUZ_A00041 -> Arachidonate production from DAG, and Phospholipase A1 activity
EUGRSUZ_K02637, EUGRSUZ_J00222, EUGRSUZ_J02256, EUGRSUZ_J02259, EUGRSUZ_I00052, EUGRSUZ_I01729, EUGRSUZ_H02487, EUGRSUZ_G01743, EUGRSUZ_F00074, EUGRSUZ_F01708, EUGRSUZ_E03348, EUGRSUZ_C02214, EUGRSUZ_B00661, EUGRSUZ_B02511, EUGRSUZ_B03848, EUGRSUZ_A00909 -> mRNA pseudouridine synthesis, and Box H/ACA snoRNA binding
EUGRSUZ_K02770, EUGRSUZ_J01512, EUGRSUZ_I01707, EUGRSUZ_I02080, EUGRSUZ_G00613, EUGRSUZ_G01596, EUGRSUZ_F01623, EUGRSUZ_F02972, EUGRSUZ_E00193, EUGRSUZ_E00227, EUGRSUZ_E00965, EUGRSUZ_E01015, EUGRSUZ_E04233, EUGRSUZ_D01386, EUGRSUZ_D01687, EUGRSUZ_D01691, EUGRSUZ_C00372, EUGRSUZ_C00843, EUGRSUZ_C03169, EUGRSUZ_C03170, EUGRSUZ_B01162, EUGRSUZ_B03111, EUGRSUZ_A01432 -> Mixed, incl. Macromolecule depalmitoylation, and Phosphatidic acid biosynthetic process
EUGRSUZ_K02770, EUGRSUZ_J01512, EUGRSUZ_I01707, EUGRSUZ_I02080, EUGRSUZ_G00613, EUGRSUZ_F01623, EUGRSUZ_F02972, EUGRSUZ_E00227, EUGRSUZ_E04233, EUGRSUZ_D01386, EUGRSUZ_D01687, EUGRSUZ_D01691, EUGRSUZ_C00843, EUGRSUZ_C03169, EUGRSUZ_C03170, EUGRSUZ_B01162, EUGRSUZ_B03111, EUGRSUZ_A01432 -> Macromolecule depalmitoylation, and Metal-dependent protein hydrolase
EUGRSUZ_K02770, EUGRSUZ_J01512, EUGRSUZ_I01707, EUGRSUZ_I02080, EUGRSUZ_G00613, EUGRSUZ_F01623, EUGRSUZ_F02972, EUGRSUZ_E00227, EUGRSUZ_D01386, EUGRSUZ_C00843, EUGRSUZ_C03169, EUGRSUZ_C03170, EUGRSUZ_B03111 -> Macromolecule depalmitoylation, and Phosphatidic acid biosynthetic process
EUGRSUZ_I02080, EUGRSUZ_G00613, EUGRSUZ_F01623, EUGRSUZ_C03169, EUGRSUZ_C03170 -> Phosphatidic acid biosynthetic process, and Glycerolipid catabolic process
EUGRSUZ_I01707, EUGRSUZ_E00227, EUGRSUZ_D01386, EUGRSUZ_C00843, EUGRSUZ_B03111 -> Palmitoyl hydrolase activity, and Intermediate filament
EUGRSUZ_K02637, EUGRSUZ_J02256, EUGRSUZ_J02259, EUGRSUZ_I01729, EUGRSUZ_F01708, EUGRSUZ_E03348, EUGRSUZ_C02214, EUGRSUZ_B00661, EUGRSUZ_B02511, EUGRSUZ_B03848, EUGRSUZ_A00909 -> Telomere Extension By Telomerase, and Pseudouridine synthase PUS1/ PUS2-like
EUGRSUZ_E04233, EUGRSUZ_D01687, EUGRSUZ_D01691, EUGRSUZ_B01162, EUGRSUZ_A01432 -> Metal-dependent protein hydrolase, and Molybdate-anion transporter
EUGRSUZ_K02637, EUGRSUZ_E03348, EUGRSUZ_B00661, EUGRSUZ_B03848, EUGRSUZ_A00909 -> Box H/ACA RNP complex
EUGRSUZ_L01132, EUGRSUZ_L00135, EUGRSUZ_L00118, A0A058ZY69, A0A059AE60 -> Rejection of pollen from other species, and Ankyrin repeats
EUGRSUZ_K01885, EUGRSUZ_J01819, EUGRSUZ_B03609, EUGRSUZ_A00187, EUGRSUZ_A01525 -> IQ domain-containing protein IQM
EUGRSUZ_L02477, EUGRSUZ_K00528, EUGRSUZ_K00405, EUGRSUZ_K00734, EUGRSUZ_K01498, EUGRSUZ_K02193, EUGRSUZ_K02780, EUGRSUZ_K02565, EUGRSUZ_K03092, EUGRSUZ_K03081, EUGRSUZ_J01636, EUGRSUZ_J02945, EUGRSUZ_I00292, EUGRSUZ_J03143, A0A059AKY2, EUGRSUZ_I01153, EUGRSUZ_I01647, EUGRSUZ_H01659, EUGRSUZ_H02094, EUGRSUZ_H04892, EUGRSUZ_G00055, EUGRSUZ_G00005, EUGRSUZ_G00392, EUGRSUZ_G01970, EUGRSUZ_G02493, EUGRSUZ_F00192, EUGRSUZ_F00039, EUGRSUZ_F02317, EUGRSUZ_F02725, EUGRSUZ_F02974, EUGRSUZ_F03069, EUGRSUZ_F03105, EUGRSUZ_F04203, EUGRSUZ_E00037, EUGRSUZ_E00457, EUGRSUZ_D00652, EUGRSUZ_D00607, EUGRSUZ_D01731, EUGRSUZ_D02102, EUGRSUZ_D02206, EUGRSUZ_D02339, EUGRSUZ_C00608, A0A059CU30, A0A059CUB7, EUGRSUZ_C02959, EUGRSUZ_C03785, EUGRSUZ_C03569, A0A059CYT5, EUGRSUZ_B01541, EUGRSUZ_B03632, EUGRSUZ_B03631, EUGRSUZ_A00492, EUGRSUZ_A01091, EUGRSUZ_A01441, EUGRSUZ_A01594, EUGRSUZ_A02931 -> Mixed, incl. Zinc finger, Dof-type, and Ethylene-responsive transcription factor
EUGRSUZ_L02477, EUGRSUZ_K00528, EUGRSUZ_K00405, EUGRSUZ_K00734, EUGRSUZ_K01498, EUGRSUZ_K02193, EUGRSUZ_K02780, EUGRSUZ_K02565, EUGRSUZ_K03092, EUGRSUZ_K03081, EUGRSUZ_J01636, EUGRSUZ_J02945, EUGRSUZ_I00292, EUGRSUZ_J03143, A0A059AKY2, EUGRSUZ_I01647, EUGRSUZ_H02094, EUGRSUZ_H04892, EUGRSUZ_G00055, EUGRSUZ_G00392, EUGRSUZ_G01970, EUGRSUZ_G02493, EUGRSUZ_F00192, EUGRSUZ_F00039, EUGRSUZ_F02317, EUGRSUZ_F02725, EUGRSUZ_F02974, EUGRSUZ_F03069, EUGRSUZ_F03105, EUGRSUZ_E00457, EUGRSUZ_D00652, EUGRSUZ_D00607, EUGRSUZ_D02102, EUGRSUZ_D02206, EUGRSUZ_D02339, EUGRSUZ_C00608, A0A059CU30, A0A059CUB7, EUGRSUZ_C02959, EUGRSUZ_C03785, EUGRSUZ_C03569, A0A059CYT5, EUGRSUZ_B01541, EUGRSUZ_B03632, EUGRSUZ_B03631, EUGRSUZ_A01091, EUGRSUZ_A02931 -> Mixed, incl. Zinc finger, Dof-type, and Alfin
EUGRSUZ_L02477, EUGRSUZ_K00528, EUGRSUZ_K00405, EUGRSUZ_K00734, EUGRSUZ_K01498, EUGRSUZ_K02193, EUGRSUZ_K02780, EUGRSUZ_K02565, EUGRSUZ_K03092, EUGRSUZ_K03081, EUGRSUZ_J01636, EUGRSUZ_J02945, EUGRSUZ_J03143, A0A059AKY2, EUGRSUZ_I01647, EUGRSUZ_H02094, EUGRSUZ_G00055, EUGRSUZ_G00392, EUGRSUZ_G01970, EUGRSUZ_G02493, EUGRSUZ_F00192, EUGRSUZ_F00039, EUGRSUZ_F02317, EUGRSUZ_F02725, EUGRSUZ_F02974, EUGRSUZ_F03069, EUGRSUZ_F03105, EUGRSUZ_E00457, EUGRSUZ_D00652, EUGRSUZ_D00607, EUGRSUZ_D02102, EUGRSUZ_D02206, EUGRSUZ_D02339, EUGRSUZ_C00608, A0A059CU30, A0A059CUB7, EUGRSUZ_C03785, A0A059CYT5, EUGRSUZ_B01541, EUGRSUZ_B03632, EUGRSUZ_B03631, EUGRSUZ_A02931 -> Mixed, incl. Zinc finger, Dof-type, and Alfin
EUGRSUZ_L02477, EUGRSUZ_K00528, EUGRSUZ_K00405, EUGRSUZ_K00734, EUGRSUZ_K01498, EUGRSUZ_K02193, EUGRSUZ_K02780, EUGRSUZ_K02565, EUGRSUZ_K03092, EUGRSUZ_K03081, EUGRSUZ_J01636, EUGRSUZ_J02945, EUGRSUZ_J03143, A0A059AKY2, EUGRSUZ_H02094, EUGRSUZ_G00055, EUGRSUZ_G01970, EUGRSUZ_G02493, EUGRSUZ_F00192, EUGRSUZ_F02317, EUGRSUZ_F02725, EUGRSUZ_F03069, EUGRSUZ_F03105, EUGRSUZ_E00457, EUGRSUZ_D00607, EUGRSUZ_D02102, EUGRSUZ_D02206, EUGRSUZ_D02339, EUGRSUZ_C00608, A0A059CU30, A0A059CUB7, A0A059CYT5, EUGRSUZ_B01541, EUGRSUZ_B03632, EUGRSUZ_B03631, EUGRSUZ_A02931 -> Mixed, incl. Zinc finger, Dof-type, and Alfin
EUGRSUZ_L02477, EUGRSUZ_K00528, EUGRSUZ_K00405, EUGRSUZ_K00734, EUGRSUZ_K02193, EUGRSUZ_K02780, EUGRSUZ_K02565, EUGRSUZ_K03092, EUGRSUZ_K03081, EUGRSUZ_J01636, EUGRSUZ_J02945, EUGRSUZ_J03143, A0A059AKY2, EUGRSUZ_H02094, EUGRSUZ_G00055, EUGRSUZ_G01970, EUGRSUZ_G02493, EUGRSUZ_F02317, EUGRSUZ_F02725, EUGRSUZ_F03069, EUGRSUZ_F03105, EUGRSUZ_E00457, EUGRSUZ_D00607, EUGRSUZ_D02102, EUGRSUZ_D02206, EUGRSUZ_D02339, EUGRSUZ_C00608, A0A059CU30, A0A059CUB7, EUGRSUZ_B03631 -> Mixed, incl. Zinc finger, Dof-type, and Alfin
